# Oxidative phosphorylation - Acinetobacter colistiniresistens
KEGG pathway acoi00190
Organism: Acinetobacter colistiniresistens (Prokaryotes > Bacteria > other Gammaproteobacteria > Acinetobacter)
Genes are placed on KEGG's reference pathway by orthology. The organism may not use every step.
Class: Metabolism > Energy metabolism

## Reactions
* Succinate + Quinone => Fumarate + Hydroquinone. Quinone + Succinate <=> Hydroquinone + Fumarate (R02164, EC 1.3.5.1). Catalysed by succinate dehydrogenase flavoprotein subunit: sdhA (NQU59_07685); succinate dehydrogenase iron-sulfur subunit: NQU59_07690; succinate dehydrogenase cytochrome b subunit: sdhC (NQU59_07675); succinate dehydrogenase membrane anchor subunit: sdhD (NQU59_07680).
* Ubiquinone + NADH + H+ => Ubiquinol + NAD+. Ubiquinone + NADH + H+ + 4 H+ <=> Ubiquinol + NAD+ + 4 H+ (R11945, EC 7.1.1.2). Catalysed by NADH-quinone oxidoreductase subunit A: ndhC (NQU59_18290); NADH-quinone oxidoreductase subunit B: NQU59_18285; NADH-quinone oxidoreductase subunit E: nuoE (NQU59_18275); NADH-quinone oxidoreductase subunit F: nuoF (NQU59_18270); NADH-quinone oxidoreductase subunit G: nuoG (NQU59_18265); NADH-quinone oxidoreductase subunit H: nuoH (NQU59_18260); NADH-quinone oxidoreductase subunit I: nuoI (NQU59_18255); NADH-quinone oxidoreductase subunit J: nuoJ (NQU59_18250); NADH-quinone oxidoreductase subunit K: nuoK (NQU59_18245); NADH-quinone oxidoreductase subunit L: nuoL (NQU59_18240); NADH-quinone oxidoreductase subunit M: nuoM (NQU59_18235); NADH-quinone oxidoreductase subunit N: nuoN (NQU59_18230); NADH-quinone oxidoreductase subunit C/D: nuoC (NQU59_18280).

## Other genes on the map
* NQU59_08345: NAD(P)/FAD-dependent oxidoreductase [K03885; EC 1.6.5.9]
* cyoE (NQU59_15380): heme o synthase [K02257; EC 2.5.1.141]
* NQU59_15375: cytochrome o ubiquinol oxidase subunit IV [K02300]
* cyoC (NQU59_15370): cytochrome o ubiquinol oxidase subunit III [K02299]
* cyoB (NQU59_15365): cytochrome o ubiquinol oxidase subunit I [K02298; EC 7.1.1.3]
* cyoA (NQU59_15360): ubiquinol oxidase subunit II [K02297; EC 7.1.1.3]
* NQU59_12975: cytochrome ubiquinol oxidase subunit I [K00425; EC 7.1.1.7]
* NQU59_13555: cytochrome ubiquinol oxidase subunit I [K00425; EC 7.1.1.7]
* NQU59_14815: cytochrome ubiquinol oxidase subunit I [K00425; EC 7.1.1.7]
* cydB (NQU59_12980): cytochrome d ubiquinol oxidase subunit II [K00426; EC 7.1.1.7]
* cydB (NQU59_13560): cytochrome d ubiquinol oxidase subunit II [K00426; EC 7.1.1.7]
* cydB (NQU59_14820): cytochrome d ubiquinol oxidase subunit II [K00426; EC 7.1.1.7]
* cydX (NQU59_13565): cytochrome bd-I oxidase subunit CydX [K00424; EC 7.1.1.7]
* atpA (NQU59_02580): F0F1 ATP synthase subunit alpha [K02111; EC 7.1.2.2, 7.2.2.1]
* atpD (NQU59_02570): F0F1 ATP synthase subunit beta [K02112; EC 7.1.2.2, 7.2.2.1]
* atpG (NQU59_02575): F0F1 ATP synthase subunit gamma [K02115]
* NQU59_02585: F0F1 ATP synthase subunit delta [K02113]
* NQU59_02565: F0F1 ATP synthase subunit epsilon [K02114]
* atpB (NQU59_02600): F0F1 ATP synthase subunit A [K02108]
* NQU59_02590: F0F1 ATP synthase subunit B [K02109]
* atpE (NQU59_02595): F0F1 ATP synthase subunit C [K02110]
* ppa (NQU59_02215): inorganic diphosphatase [K01507; EC 3.6.1.1]
* ppk1 (NQU59_08285): polyphosphate kinase 1 [K00937; EC 2.7.4.1]

## Modules complete in this genome
* Cytochrome bd ubiquinol oxidase (M00153)
* NADH:quinone oxidoreductase, prokaryotes (M00144)
* Succinate dehydrogenase, prokaryotes (M00149)
* Cytochrome o ubiquinol oxidase (M00417)
* F-type ATPase, prokaryotes and chloroplasts (M00157)
